MapMan bin: Amino acid metabolism > glutamate group amino acid biosynthesis > glutamate-derived amino acids > proline > main pathway > pyrroline-5-carboxylate reductase
Species: Oryza sativa Japonica Group
Database: MapMan bin assignment (MapMan store resource 541)
Identifier: 4.1.1.4.1.2
Parent bin: Amino acid metabolism > glutamate group amino acid biosynthesis > glutamate-derived amino acids > proline > main pathway

Genes assigned to this bin (1):
- LOC4325755 (pyrroline-5-carboxylate reductase)
